AGORA2 Bacteroides fragilis ERR2221134: Phenylalanine metabolism
Organism: Bacteroides fragilis ERR2221134
13 reactions and 10 genes.

- D-Erythrose 4-phosphate + H2O + Phosphoenolpyruvate => 2-Dehydro-3-deoxy-D-arabino-heptonate 7-phosphate + phosphate in the cytosol. 3-deoxy-D-arabino-heptulosonate 7-phosphate synthetase (EC 4.1.2.15), encoded by unknown gene and ERR2221134.contigs.RAST.CDS.137 and unknown gene.
- 2-Dehydro-3-deoxy-D-arabino-heptonate 7-phosphate => 3-Dehydroquinate + phosphate in the cytosol. 3-dehydroquinate synthase (EC 4.2.3.4), encoded by ERR2221134.contigs.RAST.CDS.3370.
- 3-Dehydroquinate => 3-Dehydroshikimate + H2O in the cytosol. 3-dehydroquinate dehydratase, irreversible (EC 4.2.1.10), encoded by ERR2221134.contigs.RAST.CDS.626.
- 3-Dehydroshikimate + H+ + NADPH <=> NADP+ + Shikimate in the cytosol. shikimate dehydrogenase (EC 1.1.1.25), encoded by ERR2221134.contigs.RAST.CDS.3197.
- ATP + Shikimate => ADP + H+ + Shikimate 5-phosphate in the cytosol. shikimate kinase (EC 2.7.1.71), encoded by ERR2221134.contigs.RAST.CDS.1853.
- Phosphoenolpyruvate + Shikimate 5-phosphate <=> 5-O-(1-Carboxyvinyl)-3-phosphoshikimate + phosphate in the cytosol. 3-phosphoshikimate 1-carboxyvinyltransferase (EC 2.5.1.19), encoded by ERR2221134.contigs.RAST.CDS.3376.
- 5-O-(1-Carboxyvinyl)-3-phosphoshikimate => chorismate + phosphate in the cytosol. chorismate synthase (EC 4.2.3.5), encoded by ERR2221134.contigs.RAST.CDS.2603.
- chorismate => Prephenate in the cytosol. chorismate mutase (EC 5.4.99.5), no gene assigned.
- L-Arogenate + Oxaloacetate <=> L-aspartate + Prephenate in the cytosol. L-arogenate:2-oxoglutarate aminotransferase (EC 2.6.1.57), encoded by ERR2221134.contigs.RAST.CDS.136.
- H+ + Prephenate => CO2 + H2O + keto-phenylpyruvate in the cytosol. prephenate dehydratase (EC 4.2.1.51), encoded by ERR2221134.contigs.RAST.CDS.135.
- CoA + Oxidized ferredoxin + H+ + keto-phenylpyruvate <=> CO2 + Reduced ferredoxin + phenylacetyl-CoA(4-) in the cytosol. indolepyruvate ferredoxin oxidoreductase (phenylpyvurate) (EC 1.2.7.8), no gene assigned.
- ATP + CoA + phenylacetate <=> AMP + phenylacetyl-CoA(4-) + Diphosphate in the cytosol. phenylacetate-CoA ligase (EC 6.2.1.30), no gene assigned.
- 2-Oxoglutarate + L-phenylalanine <=> L-glutamate + keto-phenylpyruvate in the cytosol. Phenylalanine Transaminase (EC 2.6.1.1, 2.6.1.42, 2.6.1.5, 2.6.1.57, 2.6.1.58, 2.6.1.9), encoded by ERR2221134.contigs.RAST.CDS.136 or (unknown gene and ERR2221134.contigs.RAST.CDS.2410).